1,6-anhydro-N-acetylmuramate degradation in Saccharopolyspora gloriosae

Class: Amino-sugar metabolism. Proteins placed by automatic annotation (unreviewed entries).

Member: anhydro-N-acetylmuramic acid kinase (EC 2.7.1.170). Genes: anmK (BJ969_004503, A0A840NN33)
  1,6-anhydro-N-acetyl-beta-muramate + ATP + H2O = N-acetyl-D-muramate 6-phosphate + ADP + H(+) [RHEA:24952]
